MapMan bin: Protein homeostasis > proteolysis > metallopeptidase activities > FtsH endopeptidase activities > FtsH mitochondrial protease complexes
Species: Anthoceros agrestis
Database: MapMan bin assignment (PLAZA 5.0)
Identifier: 19.4.5.8.1
Parent bin: Protein homeostasis > proteolysis > metallopeptidase activities > FtsH endopeptidase activities
Child terms with annotated genes: Protein homeostasis > proteolysis > metallopeptidase activities > FtsH endopeptidase activities > FtsH mitochondrial protease complexes > component FtsH4/11 (2)

Protein homeostasis > proteolysis > metallopeptidase activities > FtsH endopeptidase activities > FtsH mitochondrial protease complexes > component FtsH4/11 (2):
AagrBONN_evm.TU.Sc2ySwM_117.849 AagrBONN_evm.TU.Sc2ySwM_344.2492
